# Protein modification > phosphorylation > protein kinase (NEK)

Organism: Zostera marina
Source: MapMan bin assignment (PLAZA 5.0)

Genes assigned to this bin (3):
- Zosma01g03970
- Zosma04g16350
- Zosma06g26460

Identifier: 18.4.14
Parent bin: Protein modification > phosphorylation
